Chorismate biosynthesis in Thermothielavioides terrestris NRRL 8126

Class: Metabolic intermediate biosynthesis. Proteins placed by automatic annotation (unreviewed entries).

Sub-pathway: chorismate from D-erythrose 4-phosphate and phosphoenolpyruvate
Step 1 of 7: 3-deoxy-7-phosphoheptulonate synthase (EC 2.5.1.54). Genes: THITE_2121177 (G2REM1)
  D-erythrose 4-phosphate + phosphoenolpyruvate + H2O = 7-phospho-2-dehydro-3-deoxy-D-arabino-heptonate + phosphate [RHEA:14717]
Step 6 of 7: 3-phosphoshikimate 1-carboxyvinyltransferase (EC 2.5.1.19); 3-dehydroquinate synthase (EC 4.2.3.4); 3-dehydroquinate dehydratase (EC 4.2.1.10); shikimate dehydrogenase (NADP(+)) (EC 1.1.1.25); shikimate kinase (EC 2.7.1.71). Genes: THITE_2124223 (G2RIF1)
  3-phosphoshikimate + phosphoenolpyruvate = 5-O-(1-carboxyvinyl)-3-phosphoshikimate + phosphate [RHEA:21256]
  7-phospho-2-dehydro-3-deoxy-D-arabino-heptonate = 3-dehydroquinate + phosphate [RHEA:21968]
  3-dehydroquinate = 3-dehydroshikimate + H2O [RHEA:21096]
  shikimate + NADP(+) = 3-dehydroshikimate + NADPH + H(+) [RHEA:17737]
  shikimate + ATP = 3-phosphoshikimate + ADP + H(+) [RHEA:13121]
Step 7 of 7: chorismate synthase (EC 4.2.3.5). Genes: THITE_2124650 (G2RG67)
  5-O-(1-carboxyvinyl)-3-phosphoshikimate = chorismate + phosphate [RHEA:21020]
